Pathway: Lipoic acid metabolism - Thermoanaerobacter wiegelii
KEGG pathway twi00785
Organism: Thermoanaerobacter wiegelii (Prokaryotes > Bacteria > Clostridia > Thermoanaerobacter)
Genes are placed on KEGG's reference pathway by orthology. The organism may not use every step.
Class: Metabolism > Metabolism of cofactors and vitamins

[Lipoic acid biosynthesis, plants and bacteria, octanoyl-ACP => dihydrolipoyl-E2/H (module M00881, complete in this genome)]
(1) Octanoyl-[acp] => [Lipoyl-carrier protein E2]-N6-octanoyl-L-lysine. Octanoyl-[acp] + Lipoyl-carrier protein E2 <=> [Lipoyl-carrier protein E2]-N6-octanoyl-L-lysine + Acyl-carrier protein (R12427, EC 2.3.1.181). Catalysed by lipoyl(octanoyl) transferase: Thewi_1635.
(2) [Lipoyl-carrier protein E2]-N6-octanoyl-L-lysine => Enzyme N6-(dihydrolipoyl)lysine. [Lipoyl-carrier protein E2]-N6-octanoyl-L-lysine + [Fe-S] cluster scaffold protein carrying a [4Fe-4S]2+ cluster + 2 S-Adenosyl-L-methionine + 2 Reduced [2Fe-2S] ferredoxin + 8 H+ <=> Enzyme N6-(dihydrolipoyl)lysine + [Fe-S] cluster scaffold protein + 2 Hydrogen sulfide + 4 Fe2+ + 2 L-Methionine + 2 5'-Deoxyadenosine + 2 Oxidized [2Fe-2S] ferredoxin (R12423, EC 2.8.1.8). Catalysed by lipoyl synthase: Thewi_1634.
(3) From the substrate of step 1: Octanoyl-[acp] => [Glycine cleavage system H]-N6-octanoyl-L-lysine. Octanoyl-[acp] + Glycine cleavage system H <=> [Glycine cleavage system H]-N6-octanoyl-L-lysine + Acyl-carrier protein (R12428, EC 2.3.1.181). Catalysed by lipoyl(octanoyl) transferase: Thewi_1635.
(4) [Glycine cleavage system H]-N6-octanoyl-L-lysine => Dihydrolipoylprotein. [Glycine cleavage system H]-N6-octanoyl-L-lysine + [Fe-S] cluster scaffold protein carrying a [4Fe-4S]2+ cluster + 2 S-Adenosyl-L-methionine + 2 Reduced [2Fe-2S] ferredoxin + 8 H+ <=> Dihydrolipoylprotein + [Fe-S] cluster scaffold protein + 2 Hydrogen sulfide + 4 Fe2+ + 2 L-Methionine + 2 5'-Deoxyadenosine + 2 Oxidized [2Fe-2S] ferredoxin (R12424, EC 2.8.1.8). Catalysed by lipoyl synthase: Thewi_1634.

[Glycine cleavage system (module M00621, complete in this genome)]
(1) Glycine + Lipoylprotein <=> [Protein]-S8-aminomethyldihydrolipoyllysine + CO2 (R03425, EC 1.4.4.2). Catalysed by glycine cleavage system P protein (glycine dehydrogenase) subunit 1: Thewi_0292; glycine cleavage system P protein (glycine dehydrogenase) subunit 2: Thewi_0291.
(2) [Protein]-S8-aminomethyldihydrolipoyllysine + Tetrahydrofolate <=> Dihydrolipoylprotein + 5,10-Methylenetetrahydrofolate + Ammonia (R04125, EC 2.1.2.10). Catalysed by glycine cleavage system T protein (aminomethyltransferase): Thewi_0294.
(3) Dihydrolipoylprotein <=> Lipoylprotein. Dihydrolipoylprotein + NAD+ <=> Lipoylprotein + NADH + H+ (R03815, EC 1.8.1.4). Catalysed by dihydrolipoyl dehydrogenase: Thewi_0096, Thewi_0296.
(4) From the substrate of step 2: Glycine + Tetrahydrofolate => Ammonia + 5,10-Methylenetetrahydrofolate. Glycine + Tetrahydrofolate + NAD+ <=> 5,10-Methylenetetrahydrofolate + Ammonia + CO2 + NADH + H+ (R01221, EC 1.4.1.27). Catalysed by glycine cleavage system P protein (glycine dehydrogenase) subunit 1: Thewi_0292; glycine cleavage system P protein (glycine dehydrogenase) subunit 2: Thewi_0291; dihydrolipoyl dehydrogenase: Thewi_0096, Thewi_0296; glycine cleavage system T protein (aminomethyltransferase): Thewi_0294; glycine cleavage system H protein: Thewi_0097, Thewi_0293.

[Further reactions]
* [Dihydrolipoyllysine-residue acetyltransferase] S-acetyldihydrolipoyllysine => Acetyl-CoA + Enzyme N6-(dihydrolipoyl)lysine. Acetyl-CoA + Enzyme N6-(dihydrolipoyl)lysine <=> CoA + [Dihydrolipoyllysine-residue acetyltransferase] S-acetyldihydrolipoyllysine (R02569, EC 2.3.1.12). Catalysed by pyruvate dehydrogenase E2 component (dihydrolipoyllysine-residue acetyltransferase): Thewi_1627, Thewi_2360.
* Enzyme N6-(dihydrolipoyl)lysine <=> Enzyme N6-(lipoyl)lysine. Enzyme N6-(dihydrolipoyl)lysine + NAD+ <=> Enzyme N6-(lipoyl)lysine + NADH + H+ (R07618, EC 1.8.1.4). Catalysed by dihydrolipoyl dehydrogenase: Thewi_0096, Thewi_0296.
* (R)-Lipoate => Lipoyl-AMP. ATP + (R)-Lipoate <=> Diphosphate + Lipoyl-AMP (R07770, EC 6.3.1.20). Catalysed by lipoate---protein ligase: Thewi_0295.
* Octanoic acid => [Lipoyl-carrier protein E2]-N6-octanoyl-L-lysine. ATP + Octanoic acid + Lipoyl-carrier protein E2 <=> [Lipoyl-carrier protein E2]-N6-octanoyl-L-lysine + AMP + Diphosphate (R12429, EC 6.3.1.20). Catalysed by lipoate---protein ligase: Thewi_0295.
* (R)-Lipoate => Lipoylprotein. ATP + (R)-Lipoate + Glycine cleavage system H <=> Lipoylprotein + AMP + Diphosphate (R12433, EC 6.3.1.20). Catalysed by lipoate---protein ligase: Thewi_0295.
* Dihydrolipoate => Dihydrolipoyl-AMP. ATP + Dihydrolipoate <=> Dihydrolipoyl-AMP + Diphosphate (R12434). Catalysed by lipoate---protein ligase: Thewi_0295.
* (R)-Lipoate => Enzyme N6-(lipoyl)lysine. ATP + (R)-Lipoate + Lipoyl-carrier protein E2 <=> Enzyme N6-(lipoyl)lysine + AMP + Diphosphate (R12449, EC 6.3.1.20). Catalysed by lipoate---protein ligase: Thewi_0295.

[Modules complete in this genome]
* Glycine cleavage system (M00621)
* Pyruvate oxidation, pyruvate => acetyl-CoA (M00307)
* Lipoic acid biosynthesis, plants and bacteria, octanoyl-ACP => dihydrolipoyl-E2/H (M00881)
